Target: Polr2j
Organism: Mus musculus (translated from human by orthology)
Evidence: text mining, prediction, high-throughput screens or automatic expansion of pathway diagrams; not curated as such by hand
Identifier: Q6PI63

Text-mined or predicted regulation:
1. Transcription factors without a cited paper, each regulates transcription of Polr2j: Ctcf [ENCODE-proximal, PAZAR, DoRothEA confidence D]; Ets1, Foxa1, Foxp1, Gata3, Tfap2c [PAZAR, DoRothEA confidence D]